Protein modification > phosphorylation > protein kinase (BUB)
Utricularia gibba, MapMan bin assignment (PLAZA 5.0)

Identifier: 18.4.8
Parent bin: Protein modification > phosphorylation

Genes assigned to this bin (1):
- unitig_21.g20425
